A KEGG organism pathway
Organism: Thermoleophilum album (Prokaryotes > Bacteria > Actinomycetota > Thermoleophilum)
The steps and any description are KEGG's general ones. This genome's genes are matched to them by orthology.

## Interactions and regulation (reference wiring, genes placed by orthology)
* JDY09_05365 [moaD]/JDY09_07275 [moaD]/JDY09_01500 [moaX] binds moeB.
* JDY09_05365 [moaD]/JDY09_07275 [moaD]/JDY09_01500 [moaX] activates JDY09_01500 [moaX].

## Genes
* JDY09_06515: sulfurtransferase [K01011; EC 2.8.1.1, 2.8.1.2]
* mnmA (JDY09_05770): tRNA 2-thiouridine(34) synthase MnmA [K00566; EC 2.8.1.13]
* moaA (JDY09_01495): GTP 3',8-cyclase MoaA [K03639; EC 4.1.99.22]
* JDY09_05365: MoaD family protein [K03636]
* JDY09_07275: MoaD family protein [K03636]
* JDY09_01500: molybdenum cofactor biosynthesis protein MoaE [K21142; EC 2.8.1.12]
* moeB (JDY09_07280): molybdopterin-synthase adenylyltransferase MoeB [K21147; EC 2.7.7.80, 2.7.7.-, 2.8.1.11, 2.8.1.-]
* JDY09_01505: bifunctional molybdenum cofactor biosynthesis protein MoaC/MoaB [K03637; EC 4.6.1.17]
* thiI (JDY09_01000): tRNA 4-thiouridine(8) synthase ThiI [K03151; EC 2.8.1.4]
* thiS (JDY09_00445): sulfur carrier protein ThiS [K03154]
* JDY09_07265: cysteine synthase family protein [K21148; EC 2.5.1.113]
* JDY09_07245: M67 family metallopeptidase [K21140; EC 3.13.1.6]

Name of this pathway: Sulfur relay system - Thermoleophilum album
KEGG pathway talu04122
Class: Genetic Information Processing > Folding, sorting and degradation
